Fructose and mannose metabolism - Biomaibacter acetigenes
KEGG pathway bacg00051
Organism: Biomaibacter acetigenes (Prokaryotes > Bacteria > Clostridia > Biomaibacter)
Projected from a reference pathway through KEGG orthologs, so not all of it need apply to this organism.
Only part of this genome's gene assignments is listed here.
Class: Metabolism > Carbohydrate metabolism

## GDP-Man biosynthesis, Fru-6P => GDP-Man (module M01000, complete in this genome)
Step 1: D-Fructose 6-phosphate <=> D-Mannose 6-phosphate. D-Mannose 6-phosphate <=> D-Fructose 6-phosphate (R00772, EC 5.3.1.8). Catalysed by glucose/mannose-6-phosphate isomerase: D2962_12680.
Step 2: D-Mannose 6-phosphate <=> D-Mannose 1-phosphate (R01818, EC 5.4.2.8). Catalysed by phosphomannomutase / phosphoglucomutase: D2962_05145, D2962_05265.
Step 3: D-Mannose 1-phosphate => GDP-mannose. GTP + D-Mannose 1-phosphate <=> Diphosphate + GDP-mannose (R00885, EC 2.7.7.13). Catalysed by mannose-1-phosphate guanylyltransferase: D2962_12610.

## Further reactions
D-Fructose => D-Fructose 6-phosphate. ATP + D-Fructose <=> ADP + D-Fructose 6-phosphate (R00760, EC 2.7.1.4). Catalysed by fructokinase: D2962_01840.
D-Fructose 6-phosphate => D-Fructose 1,6-bisphosphate. ATP + D-Fructose 6-phosphate <=> ADP + D-Fructose 1,6-bisphosphate (R00756, EC 2.7.1.11). Catalysed by 6-phosphofructokinase 1: pfkA (D2962_05680); ATP-dependent phosphofructokinase / diphosphate-dependent phosphofructokinase: D2962_03905, D2962_16740.
D-Fructose 1,6-bisphosphate => D-Fructose 6-phosphate. D-Fructose 1,6-bisphosphate + H2O <=> D-Fructose 6-phosphate + Orthophosphate (R00762, EC 3.1.3.11). Catalysed by fructose 1,6-bisphosphate aldolase/phosphatase: D2962_13700.
D-Fructose 6-phosphate <=> D-Fructose 1,6-bisphosphate. Diphosphate + D-Fructose 6-phosphate <=> Orthophosphate + D-Fructose 1,6-bisphosphate (R00764, EC 2.7.1.90). Catalysed by ATP-dependent phosphofructokinase / diphosphate-dependent phosphofructokinase: D2962_03905, D2962_16740.
D-Fructose 1,6-bisphosphate <=> D-Glyceraldehyde 3-phosphate. D-Fructose 1,6-bisphosphate <=> Glycerone phosphate + D-Glyceraldehyde 3-phosphate (R01068, EC 4.1.2.13). Catalysed by fructose 1,6-bisphosphate aldolase/phosphatase: D2962_13700; fructose-bisphosphate aldolase, class II: fba (D2962_11980).
D-Glyceraldehyde 3-phosphate <=> Glycerone phosphate (R01015, EC 5.3.1.1). Catalysed by triosephosphate isomerase (TIM): D2962_12110.
D-Fructose 1-phosphate <=> Glycerone phosphate + D-Glyceraldehyde (R02568, EC 4.1.2.13). Catalysed by fructose 1,6-bisphosphate aldolase/phosphatase: D2962_13700; fructose-bisphosphate aldolase, class II: fba.
D-Fructose 1-phosphate => D-Fructose 1,6-bisphosphate. ATP + D-Fructose 1-phosphate <=> ADP + D-Fructose 1,6-bisphosphate (R13203, EC 2.7.1.56). Catalysed by 1-phosphofructokinase: pfkB (D2962_04550).
D-Mannose => D-Mannose 6-phosphate. Protein N(pi)-phospho-L-histidine + D-Mannose <=> Protein histidine + D-Mannose 6-phosphate (R02630, EC 2.7.1.191). Catalysed by mannose PTS system EIIA component: D2962_12585, D2962_15360; mannose PTS system EIID component: D2962_12570.
L-Rhamnose <=> L-Rhamnulose (R02437, EC 5.3.1.14). Catalysed by L-rhamnose isomerase / sugar isomerase: rhaI (D2962_05495).
L-Rhamnulose => L-Rhamnulose 1-phosphate. ATP + L-Rhamnulose <=> ADP + L-Rhamnulose 1-phosphate (R03014, EC 2.7.1.5). Catalysed by rhamnulokinase: D2962_05525.
2-Dehydro-3-deoxy-L-rhamnonate => (S)-Lactaldehyde. 2-Dehydro-3-deoxy-L-rhamnonate <=> (S)-Lactaldehyde + Pyruvate (R02261, EC 4.1.2.53). Catalysed by 2-dehydro-3-deoxy-L-rhamnonate aldolase: D2962_11965.
D-Sorbitol <=> D-Fructose. D-Sorbitol + NAD+ <=> D-Fructose + NADH + H+ (R00875, EC 1.1.1.14). Catalysed by L-iditol 2-dehydrogenase: D2962_05100, D2962_12560.
alpha-D-Glucose <=> D-Fructose (R00878, EC 5.3.1.5). Catalysed by xylose isomerase: D2962_04515.
D-Sorbitol => Sorbitol 6-phosphate. Protein N(pi)-phospho-L-histidine + D-Sorbitol <=> Protein histidine + Sorbitol 6-phosphate (R05820, EC 2.7.1.198). Catalysed by glucitol/sorbitol PTS system EIIA component: D2962_10045; glucitol/sorbitol PTS system EIIB component: D2962_10050.
Sorbitol 6-phosphate <=> D-Fructose 6-phosphate. Sorbitol 6-phosphate + NAD+ <=> D-Fructose 6-phosphate + NADH + H+ (R07133, EC 1.1.1.140). Catalysed by sorbitol-6-phosphate 2-dehydrogenase: D2962_05515.
L-Fucose <=> L-Fuculose (R03163, EC 5.3.1.25, 5.3.1.3). Catalysed by L-fucose/D-arabinose isomerase: D2962_05045.
L-Fuculose 1-phosphate => (S)-Lactaldehyde + Glycerone phosphate. L-Fuculose 1-phosphate <=> Glycerone phosphate + (S)-Lactaldehyde (R02262, EC 4.1.2.17). Catalysed by L-fuculose-phosphate aldolase: D2962_05150.
D-Allose 6-phosphate <=> D-Allulose 6-phosphate (R09030, EC 5.3.1.6). Catalysed by ribose 5-phosphate isomerase B: rpiB (D2962_05110), rpiB (D2962_15530).
alpha-L-Fucopyranose <=> beta-L-Fucopyranose (R10764, EC 5.1.3.29). Catalysed by L-fucose mutarotase: D2962_15595.
D-Mannitol 1-phosphate <=> D-Fructose 6-phosphate. D-Mannitol 1-phosphate + NAD+ <=> D-Fructose 6-phosphate + NADH + H+ (R00758, EC 1.1.1.17). Catalysed by mannitol-1-phosphate 5-dehydrogenase: D2962_00675.
Mannitol => D-Mannitol 1-phosphate. Protein N(pi)-phospho-L-histidine + Mannitol <=> Protein histidine + D-Mannitol 1-phosphate (R02704, EC 2.7.1.197). Catalysed by mannitol PTS system EIIA component: D2962_00670; mannitol PTS system EIICBA or EIICB component: D2962_00660.

## Modules complete in this genome
GDP-Man biosynthesis, Fru-6P => GDP-Man (M01000)
